Ligand: GP1
Organism: Solanum lycopersicum
Protein name: Polygalacturonase-1 non-catalytic subunit beta

Receptors in cell-cell communication lists:
- K4CH53: listed by PlantPhoneDB; from orthologs
- K4CH54: listed by PlantPhoneDB; from orthologs
- K4CH56: listed by PlantPhoneDB; from orthologs
- K4CH58: listed by PlantPhoneDB; from orthologs
- K4CXK3: listed by PlantPhoneDB; from orthologs
- LOC101244686: listed by PlantPhoneDB; from orthologs